L-proline biosynthesis I

Organism: Arabidopsis thaliana
Source: AraCyc 15.0
This pathway was predicted computationally in this organism.

Reaction steps:
1. L-glutamate + ATP => γ-L-glutamyl 5-phosphate + ADP (EC 2.7.2.11; GLUTKIN-RXN)
   enzyme: glutamate 5-kinase, encoded by AT3G55610.1; evidence: computational
2. γ-L-glutamyl 5-phosphate + NADPH + H+ => L-glutamate-5-semialdehyde + phosphate + NADP+ (EC 1.2.1.41; GLUTSEMIALDEHYDROG-RXN)
   enzyme: glutamate-5-semialdehyde dehydrogenase, encoded by AT3G55610.1; evidence: computational
3. L-glutamate-5-semialdehyde <=> H+ + H2O + (S)-1-pyrroline-5-carboxylate (SPONTPRO-RXN; spontaneous)
   part of the overall reaction (S)-1-pyrroline-5-carboxylate + NAD+ + 2 H2O => H+ + L-glutamate + NADH
   enzyme: 1-pyrroline-5-carboxylate dehydrogenase, encoded by AT5G62530.1; located in mitochondrion; evidence: computational
4. NAD(P)H + (S)-1-pyrroline-5-carboxylate + 2 H+ => L-proline + NAD(P)+ (EC 1.5.1.2; PYRROLINECARBREDUCT-RXN)
   enzyme: pyrroline-5-carboxylate reductase, encoded by P5C1 (AT5G14800.1); evidence: computational, experimental, PMID 8022935

Genes (3): P5CS2, ALDH12A1, P5CR

Identifier: PROSYN-PWY
Pathway class: L-proline Biosynthesis
Linked pathways: L-glutamate -> L-glutamate Biosynthesis
Evidence: computational

Summary:
Supporting evidence for this pathway in Arabidopsis thaliana col: Enzyme(s) that catalyzes one or more of the key reactions in this pathway were predicted in Arabidopsis thaliana col. 

Summary from MetaCyc:

This universal pathway is found in organisms ranging from bacteria to Homo sapiens, although the input to the pathway, L-glutamate, is formed by different means in different organisms. For example, in mammals, L-glutamate is formed in the mitochondrial matrix by an NAD(P)+-dependent glutamate dehydrogenase (EC 1.4.1.3) and transported to the cytoplasm, where the rest of the reactions occur, while in bacteria glutamate is formed by a NADP+-dependent enzyme (EC 1.4.1.4).

The first two enzymes, glutamate 5-kinase and glutamate-5-semialdehyde dehydrogenase, catalyze the formation of L-glutamate-5-semialdehyde, which rearranges spontaneously to form (S)-1-pyrroline-5-carboxylate. This compound is then converted to L-proline in a single step, catalyzed by pyrroline-5-carboxylate reductase.
